# Photosynthesis > photophosphorylation > chlororespiration > NADH dehydrogenase-like (NDH) complex > assembly and maintenance > Cpn60 chaperonin heterodimer > subunit beta

Organism: Chenopodium quinoa
Source: MapMan bin assignment (PLAZA 5.0)

Genes assigned to this bin (6):
LOC110726810 LOC110687897 LOC110729844 LOC110715011 AUR62022174 LOC110711800

Identifier: 1.1.8.1.6.2.2
Parent bin: Photosynthesis > photophosphorylation > chlororespiration > NADH dehydrogenase-like (NDH) complex > assembly and maintenance > Cpn60 chaperonin heterodimer
